Teichoic acid biosynthesis in Thermincola carboxydiphila

Class: Cell wall biogenesis. Proteins placed by automatic annotation (unreviewed entries).

Member: N-acetylglucosaminyldiphosphoundecaprenol N-acetyl-beta-D-mannosaminyltransferase (EC 2.4.1.187). Genes: Tfer_1208 (A0A0L6W3X5)
  UDP-N-acetyl-alpha-D-mannosamine + N-acetyl-alpha-D-glucosaminyl-di-trans,octa-cis-undecaprenyl diphosphate = N-acetyl-beta-D-mannosaminyl-(1->4)-N-acetyl-alpha-D-glucosaminyl di-trans,octa-cis-undecaprenyl diphosphate + UDP + H(+) [RHEA:16053]
